MapMan bin: RNA processing > messenger ribonucleoparticle (mRNP) export > TREX/THO mRNP trafficking complex > mRNA export adaptor activities
Species: Helianthus annuus
Database: MapMan bin assignment (PLAZA 5.0)
Identifier: 16.10.1.2
Parent bin: RNA processing > messenger ribonucleoparticle (mRNP) export > TREX/THO mRNP trafficking complex
Child terms with annotated genes: RNA processing > messenger ribonucleoparticle (mRNP) export > TREX/THO mRNP trafficking complex > mRNA export adaptor activities > mRNA-binding adaptor (ALY/Tho4) (6); RNA processing > messenger ribonucleoparticle (mRNP) export > TREX/THO mRNP trafficking complex > mRNA export adaptor activities > UAP56-associated factor (UIEF) (2)

RNA processing > messenger ribonucleoparticle (mRNP) export > TREX/THO mRNP trafficking complex > mRNA export adaptor activities > mRNA-binding adaptor (ALY/Tho4) (6):
- HanXRQChr14g0458301
- HanXRQChr14g0444691
- HanXRQChr14g0454021
- HanXRQChr08g0227521
- HanXRQChr06g0175781
- HanXRQChr15g0483181

RNA processing > messenger ribonucleoparticle (mRNP) export > TREX/THO mRNP trafficking complex > mRNA export adaptor activities > UAP56-associated factor (UIEF) (2):
HanXRQChr03g0083441, HanXRQChr13g0415351
